A KEGG organism pathway
Organism: Mucilaginibacter xinganensis (Prokaryotes > Bacteria > Bacteroidota > Mucilaginibacter)
Derived from the reference map by orthology, which does not show that the pathway is active here.

## Reaction sequence 1
1) Acetyl-CoA + Oxaloacetate <=> Citrate. Citrate + CoA <=> Acetyl-CoA + H2O + Oxaloacetate (R00351, EC 2.3.3.1). Catalysed by citrate synthase: MuYL_1925.
2) Citrate <=> Isocitrate. Citrate <=> cis-Aconitate + H2O (R01325, EC 4.2.1.3). Catalysed by aconitate hydratase: MuYL_1015. Then: Isocitrate <=> cis-Aconitate + H2O (R01900, EC 4.2.1.3). Catalysed by aconitate hydratase: MuYL_1015. Alternatively: Citrate <=> Isocitrate (R01324, EC 4.2.1.3). Catalysed by aconitate hydratase: MuYL_1015.
3) Isocitrate => 2-Oxoglutarate. Isocitrate + NADP+ <=> Oxalosuccinate + NADPH + H+ (R01899, EC 1.1.1.42). Catalysed by isocitrate dehydrogenase: MuYL_1525, MuYL_3397. Then: Oxalosuccinate <=> 2-Oxoglutarate + CO2 (R00268, EC 1.1.1.42). Catalysed by isocitrate dehydrogenase: MuYL_1525, MuYL_3397. Alternatively: Isocitrate + NADP+ <=> 2-Oxoglutarate + CO2 + NADPH + H+ (R00267, EC 1.1.1.42). Catalysed by isocitrate dehydrogenase: MuYL_1525, MuYL_3397.
4) 2-Oxoglutarate + Enzyme N6-(lipoyl)lysine => [Dihydrolipoyllysine-residue succinyltransferase] S-succinyldihydrolipoyllysine. 2-Oxoglutarate + Thiamin diphosphate <=> 3-Carboxy-1-hydroxypropyl-ThPP + CO2 (R00621, EC 1.2.4.2). Catalysed by 2-oxoglutarate dehydrogenase E1 component: MuYL_4042. Then: 3-Carboxy-1-hydroxypropyl-ThPP + Enzyme N6-(lipoyl)lysine <=> [Dihydrolipoyllysine-residue succinyltransferase] S-succinyldihydrolipoyllysine + Thiamin diphosphate (R03316, EC 1.2.4.2). Catalysed by 2-oxoglutarate dehydrogenase E1 component: MuYL_4042. Alternatively: 2-Oxoglutarate + Enzyme N6-(lipoyl)lysine <=> [Dihydrolipoyllysine-residue succinyltransferase] S-succinyldihydrolipoyllysine + CO2 (R01700, EC 1.2.4.2). Catalysed by 2-oxoglutarate dehydrogenase E1 component: MuYL_4042.
5) [Dihydrolipoyllysine-residue succinyltransferase] S-succinyldihydrolipoyllysine <=> Succinyl-CoA + Enzyme N6-(dihydrolipoyl)lysine. Succinyl-CoA + Enzyme N6-(dihydrolipoyl)lysine <=> CoA + [Dihydrolipoyllysine-residue succinyltransferase] S-succinyldihydrolipoyllysine (R02570, EC 2.3.1.61). Catalysed by 2-oxoglutarate dehydrogenase E2 component (dihydrolipoamide succinyltransferase): MuYL_2727, MuYL_4041.
6) Enzyme N6-(dihydrolipoyl)lysine <=> Enzyme N6-(lipoyl)lysine. Enzyme N6-(dihydrolipoyl)lysine + NAD+ <=> Enzyme N6-(lipoyl)lysine + NADH + H+ (R07618, EC 1.8.1.4). Catalysed by dihydrolipoyl dehydrogenase: MuYL_0549, MuYL_3186.
7) Succinyl-CoA <=> Succinate. ATP + Succinate + CoA <=> ADP + Orthophosphate + Succinyl-CoA (R00405, EC 6.2.1.5). Catalysed by succinyl-CoA synthetase alpha subunit: MuYL_3825; succinyl-CoA synthetase beta subunit: MuYL_2421.
8) Succinate <=> Fumarate. Quinone + Succinate <=> Hydroquinone + Fumarate (R02164, EC 1.3.5.1). Catalysed by succinate dehydrogenase flavoprotein subunit: MuYL_1569; succinate dehydrogenase iron-sulfur subunit: MuYL_1568; succinate dehydrogenase cytochrome b subunit: MuYL_1570.
9) Fumarate <=> (S)-Malate. (S)-Malate <=> Fumarate + H2O (R01082, EC 4.2.1.2). Catalysed by fumarate hydratase, class II: MuYL_4744.
10) (S)-Malate <=> Oxaloacetate. (S)-Malate + NAD+ <=> Oxaloacetate + NADH + H+ (R00342, EC 1.1.1.37). Catalysed by malate dehydrogenase: MuYL_3137.

## Reaction sequence 2
1) Pyruvate + Thiamin diphosphate => 2-(alpha-Hydroxyethyl)thiamine diphosphate. Pyruvate + Thiamin diphosphate <=> 2-(alpha-Hydroxyethyl)thiamine diphosphate + CO2 (R00014, EC 1.2.4.1). Catalysed by pyruvate dehydrogenase E1 component subunit alpha: MuYL_0511; pyruvate dehydrogenase E1 component subunit beta: MuYL_0727.
2) 2-(alpha-Hydroxyethyl)thiamine diphosphate + Enzyme N6-(lipoyl)lysine <=> [Dihydrolipoyllysine-residue acetyltransferase] S-acetyldihydrolipoyllysine + Thiamin diphosphate (R03270, EC 1.2.4.1). Catalysed by pyruvate dehydrogenase E1 component subunit alpha: MuYL_0511; pyruvate dehydrogenase E1 component subunit beta: MuYL_0727.
3) [Dihydrolipoyllysine-residue acetyltransferase] S-acetyldihydrolipoyllysine <=> Acetyl-CoA + Enzyme N6-(dihydrolipoyl)lysine. Acetyl-CoA + Enzyme N6-(dihydrolipoyl)lysine <=> CoA + [Dihydrolipoyllysine-residue acetyltransferase] S-acetyldihydrolipoyllysine (R02569, EC 2.3.1.12). Catalysed by pyruvate dehydrogenase E2 component (dihydrolipoyllysine-residue acetyltransferase): MuYL_0512.
  Alternative to steps 1-3: Pyruvate => Acetyl-CoA. Pyruvate + CoA + NAD+ <=> Acetyl-CoA + CO2 + NADH + H+ (R00209, EC 1.2.1.104). Catalysed by pyruvate dehydrogenase E1 component subunit alpha: MuYL_0511; pyruvate dehydrogenase E1 component subunit beta: MuYL_0727; dihydrolipoyl dehydrogenase: MuYL_0549, MuYL_3186; pyruvate dehydrogenase E2 component (dihydrolipoyllysine-residue acetyltransferase): MuYL_0512.
4) Enzyme N6-(dihydrolipoyl)lysine <=> Enzyme N6-(lipoyl)lysine. Reaction R07618 (MuYL_0549, MuYL_3186), as in step 6 of reaction sequence 1.

## Further reactions
  Oxaloacetate => Phosphoenolpyruvate. ATP + Oxaloacetate <=> ADP + Phosphoenolpyruvate + CO2 (R00341, EC 4.1.1.49). Catalysed by phosphoenolpyruvate carboxykinase (ATP): MuYL_4225.

## Compounds on the reference map, across all species
Pyruvate; Acetyl-CoA; 2-Oxoglutarate; Oxaloacetate; Succinate; Thiamin diphosphate; Phosphoenolpyruvate; Succinyl-CoA; Fumarate; (S)-Malate; Citrate; Isocitrate; cis-Aconitate; 2-(alpha-Hydroxyethyl)thiamine diphosphate; Oxalosuccinate; 3-Carboxy-1-hydroxypropyl-ThPP; Enzyme N6-(lipoyl)lysine; Enzyme N6-(dihydrolipoyl)lysine; [Dihydrolipoyllysine-residue succinyltransferase] S-succinyldihydrolipoyllysine; [Dihydrolipoyllysine-residue acetyltransferase] S-acetyldihydrolipoyllysine

Name of this pathway: Citrate cycle (TCA cycle) - Mucilaginibacter xinganensis
KEGG pathway muc00020
Class: Metabolism > Carbohydrate metabolism

The citrate cycle (TCA cycle, Krebs cycle) is an important aerobic pathway for the final steps of the oxidation of carbohydrates and fatty acids. The cycle starts with acetyl-CoA, the activated form of acetate, derived from glycolysis and pyruvate oxidation for carbohydrates and from beta oxidation of fatty acids. The two-carbon acetyl group in acetyl-CoA is transferred to the four-carbon compound of oxaloacetate to form the six-carbon compound of citrate. In a series of reactions two carbons in citrate are oxidized to CO2 and the reaction pathway supplies NADH for use in the oxidative phosphorylation and other metabolic processes. The pathway also supplies important precursor metabolites including 2-oxoglutarate. At the end of the cycle the remaining four-carbon part is transformed back to oxaloacetate. According to the genome sequence data, many organisms seem to lack genes for the full cycle, but contain genes for specific segments.

## Modules complete in this genome
  Citrate cycle, first carbon oxidation, oxaloacetate => 2-oxoglutarate (M00010)
  Citrate cycle, second carbon oxidation, 2-oxoglutarate => oxaloacetate (M00011)
  Citrate cycle (TCA cycle, Krebs cycle) (M00009)
  Pyruvate oxidation, pyruvate => acetyl-CoA (M00307)

## Related pathways
  Glycolysis / Gluconeogenesis; Ascorbate and aldarate metabolism; Fatty acid biosynthesis; Fatty acid degradation; Oxidative phosphorylation; Arginine biosynthesis; Alanine, aspartate and glutamate metabolism; Valine, leucine and isoleucine degradation; Tyrosine metabolism; D-Amino acid metabolism; Glyoxylate and dicarboxylate metabolism
